5-phospho-alpha-D-ribose 1-diphosphate biosynthesis in Cercocebus atys

Class: Metabolic intermediate biosynthesis. Proteins placed by automatic annotation (unreviewed entries).

Sub-pathway: 5-phospho-alpha-D-ribose 1-diphosphate from D-ribose 5-phosphate (route I)
Step 1 of 1: ribose-phosphate diphosphokinase (EC 2.7.6.1). Genes: PRPS2 (A0A2K5P4J8)
  D-ribose 5-phosphate + ATP = 5-phospho-alpha-D-ribose 1-diphosphate + AMP + H(+) [RHEA:15609]

Not placed at a step:
Other members. Genes: ENSCATG00000037369.1 (A0A2K5MSF0)
